# Lipopolysaccharide biosynthesis - Bartonella apihabitans
KEGG pathway bapa00540
Organism: Bartonella apihabitans (Prokaryotes > Bacteria > Alphaproteobacteria > Bartonella)
Derived from the reference map by orthology, which does not show that the pathway is active here.
Class: Metabolism > Glycan biosynthesis and metabolism

Lipopolysaccharide (LPS) is the major component of the outer membrane of Gram-negative bacteria consisting of three domains: a hydrophobic anchor called lipid A, a non-repeating core oligosaccharide (OS) and a repetitive glycan polymer called O-antigen or O-polysaccharide (O-PS). The enzymes for the biosynthesis of lipid A are well conserved among Gram-negative bacterial species. The core OS connecting lipid A with O-antigen is divided into inner and outer parts. Five core types, K-12 and R1-R4, are identified in Escherichia coli, with the common inner part composed of Kdo (ketodeoxyoctulosonic acid) and Hep (heptose) residues and the outer part made of various sugar residues. O-antigen is the most variable part used for serotyping of pathogenic Escherichia coli, where about 170 types are known. All three domains are involved in toxicity, pathogenicity, antimicrobial resistance and other activities.

KDO2-lipid A biosynthesis, Raetz pathway, LpxL-LpxM type (module M00060, partly present):
Step 1: UDP-N-acetyl-alpha-D-glucosamine => UDP-3-O-(3-hydroxytetradecanoyl)-N-acetylglucosamine. (3R)-3-Hydroxytetradecanoyl-[acyl-carrier protein] + UDP-N-acetyl-alpha-D-glucosamine <=> Acyl-carrier protein + UDP-3-O-(3-hydroxytetradecanoyl)-N-acetylglucosamine (R04567, EC 2.3.1.129). Catalysed by UDP-N-acetylglucosamine acyltransferase: BBC0178_009910.
Step 2: UDP-3-O-(3-hydroxytetradecanoyl)-N-acetylglucosamine => UDP-3-O-(3-hydroxytetradecanoyl)-D-glucosamine. UDP-3-O-(3-hydroxytetradecanoyl)-N-acetylglucosamine + H2O <=> UDP-3-O-(3-hydroxytetradecanoyl)-D-glucosamine + Acetate (R04587, EC 3.5.1.108). Catalysed by UDP-3-O-[3-hydroxymyristoyl] N-acetylglucosamine deacetylase: BBC0178_015100.
Step 3: UDP-3-O-(3-hydroxytetradecanoyl)-D-glucosamine => UDP-2,3-bis(3-hydroxytetradecanoyl)glucosamine. UDP-3-O-(3-hydroxytetradecanoyl)-D-glucosamine + (3R)-3-Hydroxytetradecanoyl-[acyl-carrier protein] <=> UDP-2,3-bis(3-hydroxytetradecanoyl)glucosamine + Acyl-carrier protein (R04550, EC 2.3.1.191). Catalysed by UDP-3-O-[3-hydroxymyristoyl] glucosamine N-acyltransferase: BBC0178_009890.
Step 4: UDP-2,3-bis(3-hydroxytetradecanoyl)glucosamine => Lipid X. UDP-2,3-bis(3-hydroxytetradecanoyl)glucosamine + H2O <=> UMP + Lipid X (R04549, EC 3.6.1.54). Catalysed by UDP-2,3-diacylglucosamine hydrolase: BBC0178_009920.
Step 5: UDP-2,3-bis(3-hydroxytetradecanoyl)glucosamine + Lipid X => Lipid A disaccharide. UDP-2,3-bis(3-hydroxytetradecanoyl)glucosamine + Lipid X <=> UDP + Lipid A disaccharide (R04606, EC 2.4.1.182). Catalysed by lipid-A-disaccharide synthase: BBC0178_009930.
Step 6: Lipid A disaccharide => 2,3,2'3'-Tetrakis(3-hydroxytetradecanoyl)-D-glucosaminyl-1,6-beta-D-glucosamine 1,4'-bisphosphate. ATP + Lipid A disaccharide <=> ADP + 2,3,2'3'-Tetrakis(3-hydroxytetradecanoyl)-D-glucosaminyl-1,6-beta-D-glucosamine 1,4'-bisphosphate (R04657, EC 2.7.1.130). Catalysed by tetraacyldisaccharide 4'-kinase: BBC0178_003330.
Step 7: 2,3,2'3'-Tetrakis(3-hydroxytetradecanoyl)-D-glucosaminyl-1,6-beta-D-glucosamine 1,4'-bisphosphate => 3-Deoxy-D-manno-octulosonyl-lipid IV(A). 2,3,2'3'-Tetrakis(3-hydroxytetradecanoyl)-D-glucosaminyl-1,6-beta-D-glucosamine 1,4'-bisphosphate + CMP-3-deoxy-D-manno-octulosonate <=> 3-Deoxy-D-manno-octulosonyl-lipid IV(A) + CMP (R04658, EC 2.4.99.12). Catalysed by 3-deoxy-D-manno-octulosonic-acid transferase: BBC0178_003340.
Step 8: 3-Deoxy-D-manno-octulosonyl-lipid IV(A) => KDO2-lipid IVA. 3-Deoxy-D-manno-octulosonyl-lipid IV(A) + CMP-3-deoxy-D-manno-octulosonate <=> KDO2-lipid IVA + CMP (R05074, EC 2.4.99.13). Catalysed by 3-deoxy-D-manno-octulosonic-acid transferase: BBC0178_003340.
Step 9: KDO2-lipid IVA => Lauroyl-KDO2-lipid IV(A). Dodecanoyl-[acyl-carrier protein] + KDO2-lipid IVA <=> Lauroyl-KDO2-lipid IV(A) + Acyl-carrier protein (R05146, EC 2.3.1.241). Catalysed by Kdo2-lipid IVA lauroyltransferase/acyltransferase: BBC0178_010500.
Step 10: Lauroyl-KDO2-lipid IV(A) => KDO2-lipid A. Reaction R05075. No gene is listed for this step.

Further reactions:
1-Dephospho-KDO2-lipid A => 1-PEtN-KDO2-lipid A. Phosphatidylethanolamine + 1-Dephospho-KDO2-lipid A <=> Diacylglycerol + 1-PEtN-KDO2-lipid A (R12202, EC 2.7.8.43). Catalysed by lipid A ethanolaminephosphotransferase: BBC0178_006280.
KDO2-lipid A => KDO2-lipid A 1-(2-aminoethyl diphosphate). Phosphatidylethanolamine + KDO2-lipid A <=> Diacylglycerol + KDO2-lipid A 1-(2-aminoethyl diphosphate) (R11555, EC 2.7.8.43). Catalysed by lipid A ethanolaminephosphotransferase: BBC0178_006280.
KDO2-lipid A 1-(2-aminoethyl diphosphate) => KDO2-lipid A 1,4'-bis(2-aminoethyl diphosphate). Phosphatidylethanolamine + KDO2-lipid A 1-(2-aminoethyl diphosphate) <=> Diacylglycerol + KDO2-lipid A 1,4'-bis(2-aminoethyl diphosphate) (R11557, EC 2.7.8.43). Catalysed by lipid A ethanolaminephosphotransferase: BBC0178_006280.
Octadecanoyl-[acyl-carrier protein] + H. pylori KDO2-lipid IVA <=> Stearoyl-KDO2-lipid IVA + Acyl-carrier protein (R12193, EC 2.3.1.-). Catalysed by Kdo2-lipid IVA lauroyltransferase/acyltransferase: BBC0178_010500.
3-Deoxy-D-manno-octulosonyl-lipid IV(A) + CMP-3-deoxy-D-manno-octulosonate <=> Di[3-deoxy-D-manno-octulosonyl]-lipid IV(A) + CMP (R06285, EC 2.4.99.13). Catalysed by 3-deoxy-D-manno-octulosonic-acid transferase: BBC0178_003340.
